AGORA2 Catonella morbi ATCC 51271, a genome-scale metabolic model of Catonella morbi ATCC 51271: subsystems with one or two reactions

Aminobenzoate degradation
1. 4-Nitrophenyl phosphate phosphohydrolase (4NTPPH2), EC 3.1.3.1, 3.1.3.2, 3.1.3.41
   4-nitrophenyl phosphate(2-) + H2O → H+ + phosphate + 4-Hydroxynitrobenzene, p-Nitrophenol  (cytosol)
   Genes: GCWU000282_RS01940 or GCWU000282_RS07165 or GCWU000282_RS01945

Methane metabolism
1. 6-phospho-3-hexuloisomerase (6P3HXI), EC 5.3.1.27
   D-arabino-6-Phospho-hex-3-ulose ⇌ D-Fructose 6-phosphate  (cytosol)
   Genes: GCWU000282_RS11725 or GCWU000282_RS06230

Fatty acid oxidation
1. Acetyl Coenzyme A Acp Transacylase (ACOATA), EC 2.3.1.38
   acyl carrier protein + Acetyl-CoA ⇌ Acetyl-ACP + CoA  (cytosol)
   Genes: GCWU000282_RS13325 and GCWU000282_RS13305
2. Malonyl Coenzyme A-Acp Transacylase (MCOATA), EC 2.3.1.85
   acyl carrier protein + Malonyl-CoA ⇌ CoA + Malonyl-[acyl-carrier protein]  (cytosol)
   Genes: GCWU000282_RS13315

Glutathione metabolism
1. Alanyl Aminopeptidase (Cys-Gly) (AMPTASECG), EC 3.4.11.1, 3.4.11.2, 3.4.11.23, 3.4.13.-, 3.4.13.18
   L-cysteinylglycine + H2O → L-cysteine + Glycine  (cytosol)
   Genes: (GCWU000282_RS14975 or GCWU000282_RS03095) or (GCWU000282_RS08080 or GCWU000282_RS05060)
2. Gamma-glutamyltransferase (GGTA), EC 2.3.2.2
   L-cysteinylglycine + L-glutamate → Reduced glutathione + H2O  (cytosol)

Biotin metabolism
1. biotin-carboxyl-carrier-protein:carbon-dioxide ligase (ADP-forming) (BTNCLi)
   Holocarboxylase (biotin covalent bound to Lys residue of apoC) + ATP + Bicarbonate → ADP + Carboxybiotin-carboxyl-carrier protein + H+ + phosphate  (cytosol)
   Genes: GCWU000282_RS13345 and unknown gene and GCWU000282_RS12850 and GCWU000282_RS13340

Heme synthesis
1. Coproporphyrinogen Oxidase (O2 Required) (CPPPGO), EC 1.3.3.3
   Coproporphyrinogen III + 2 H+ + O2 → 2 CO2 + 2 H2O + Protoporphyrinogen IX  (cytosol)
   Genes: GCWU000282_RS00915

Drug metabolism
1. Cytidine Deaminase (Gemcitabine) (DFDCYTDD)
   Gemcitabine + H2O + H+ → 2,2-Difluorodeoxyuridine + Ammonium  (cytosol)
   Genes: 592026.3.392.peg

Nucleotide sugar metabolism
1. Glucose-1-Phosphate Thymidylyltransferase (G1PTT), EC 2.7.7.24
   dTTP + D-Glucose 1-phosphate + H+ → dTDP-glucose(2-) + Diphosphate  (cytosol)
   Genes: GCWU000282_RS01390
2. DTDPglucose 4, 6-Dehydratase (TDPGDH), EC 4.2.1.46
   dTDP-glucose(2-) → dTDP-4-dehydro-6-deoxy-alpha-D-glucose(2-) + H2O  (cytosol)
   Genes: GCWU000282_RS03920

Urea cycle
1. L-Glutamate 5-Semialdehyde Dehydratase (Spontaneous) (G5SADs)
   L-Glutamate 5-semialdehyde → 1-Pyrroline-5-carboxylate + H2O + H+  (cytosol)
2. Spermidine Synthase (SPMS), EC 2.5.1.16
   S-Adenosylmethioninamine + Putrescine → 5-Methylthioadenosine + H+ + Spermidine  (cytosol)
   Genes: GCWU000282_RS03855

Heparan sulfate degradation
1. B-galactosidase (Lactulose) (GALASE_LACTL)
   H2O + Lactulose → D-Fructose + D-Galactose  (cytosol)
   Genes: 592026.3.953_15.peg

Lipopolysaccharide biosynthesis
1. Glucosyltransferase IV, reversible (GLCTR4r), EC 2.4.1.-
   phosphate + Sucrose ⇌ D-Fructose + D-Glucose 1-phosphate  (cytosol)
   Genes: GCWU000282_RS14195
2. dTDP-4-dehydrorhamnose reductase, reversible (TDPDRRr), EC 1.1.1.133
   dTDP-4-dehydro-6-deoxy-L-mannose(2-) + H+ + NADPH ⇌ dTDP-L-rhamnose + NADP+  (cytosol)
   Genes: GCWU000282_RS03925

tRNA Charging
1. Glutamyl-tRNA synthetase (GLUTRS), EC 6.1.1.17
   ATP + L-glutamate + tRNA (Glu) → AMP + L-Glutamyl-tRNA(Glu) + Diphosphate  (cytosol)
   Genes: GCWU000282_RS06645

Naphthalene degradation
1. Spore photoproduct lyase (EC 4.1.99.-) (NP2MSUCCS)
   2-Methylnaphthalene + Fumarate → Naphthyl-2-methyl-succinic acid  (cytosol)
   Genes: GCWU000282_RS04075

Oxidative phosphorylation
1. Inorganic Diphosphatase (PPA), EC 3.6.1.1
   H2O + Diphosphate → H+ + 2 phosphate  (cytosol)
   Genes: GCWU000282_RS03935 or GCWU000282_RS10665

Biosynthesis of siderophore group nonribosomal peptides
1. Isochorismate pyruvate-lyase (salicylate-forming) (SALCS2), EC 4.1.99.-
   Isochorismate → Pyruvate + Salicylic acid, o-Hydroxybenzoic acid  (cytosol)
   Genes: GCWU000282_RS04075

Selenoamino acid metabolism
1. Selenophosphate Synthase (SELNPS), EC 2.7.9.3
   ATP + H2O + Selenide → AMP + phosphate + Selenophosphate  (cytosol)
   Genes: GCWU000282_RS13760

ROS detoxification
1. Superoxide Dismutase (SPODM), EC 1.15.1.1
   2 H+ + 2 superoxide → Hydrogen peroxide + O2  (cytosol)
   Genes: GCWU000282_RS12255
2. hydrogen peroxide reductase (thioredoxin) (THIORDXi), EC 1.11.1.7
   Hydrogen peroxide + Reduced thioredoxin → 2 H2O + Oxidized thioredoxin  (cytosol)
   Genes: GCWU000282_RS13815 or GCWU000282_RS09010 or GCWU000282_RS15765

Others
1. Peptide-methionine thioredoxin-disulfide S-oxidoreductase (TRDOXOX)
   H2O + Peptide-L-methionine + Oxidized thioredoxin ⇌ Peptide-L-methionine (R)-S-oxide + Reduced thioredoxin  (cytosol)
   Genes: GCWU000282_RS08295

Sulfur metabolism
1. Thioredoxin reductase (EC 1.8.1.9) (TRDRr)
   H+ + NADPH + Oxidized thioredoxin ⇌ NADP+ + Reduced thioredoxin  (cytosol)
   Genes: GCWU000282_RS09005 or GCWU000282_RS13820